Bacterial secretion system - Prevotella jejuni
KEGG pathway pje03070
Organism: Prevotella jejuni (Prokaryotes > Bacteria > Bacteroidota > Prevotella)
Genes are placed on KEGG's reference pathway by orthology. The organism may not use every step.
Class: Environmental Information Processing > Membrane transport

Gram-negative bacteria secrete a wide range of proteins whose functions include biogenesis of organelles, such as pilli and flagella, nutrient acquisition, virulence, and efflux of drugs and other toxins. Six distinct secretion systems have been shown to mediate protein export through the inner and outer membranes of Gram-negative bacteria. These pathways are highly conserved throughout the Gram-negative bacterial species. In Gram-positive bacteria, secreted proteins are commonly translocated across the single membrane by the Sec pathway or the two-arginine (Tat) pathway.

Genes:
- CRM71_04075: TolC family protein [K12340]
- CRM71_07695: protein translocase subunit SecDF [K12257]
- secE (CRM71_01465): preprotein translocase subunit SecE [K03073]
- CRM71_05195: preprotein translocase subunit SecG [K03075]
- CRM71_01740: preprotein translocase subunit SecY [K03076]
- yajC (CRM71_05805): preprotein translocase subunit YajC [K03210]
- CRM71_11385: membrane protein insertase YidC [K03217]
- secA (CRM71_11130): preprotein translocase subunit SecA [K03070; EC 7.4.2.8]
- CRM71_05390: signal recognition particle protein [K03106; EC 3.6.5.4]
